Organism: Brenneria roseae subsp. americana. Proteins placed by automatic annotation (unreviewed entries).

Member: cysteine desulfurase (EC 2.8.1.7). Genes: iscS (B4923_14265, A0A2U1TNU9)
  (sulfur carrier)-H + L-cysteine = (sulfur carrier)-SH + L-alanine [RHEA:43892]
Member: cysteine desulfurase (EC 2.8.1.7); selenocysteine lyase (EC 4.4.1.16). Genes: sufS (B4923_04305, A0A2U1TXL3)
  (sulfur carrier)-H + L-cysteine = (sulfur carrier)-SH + L-alanine [RHEA:43892]
  L-selenocysteine + AH2 = hydrogenselenide + L-alanine + A + H(+) [RHEA:11632]
Other members. Genes: sufE (B4923_04300, A0A2U1TXL8)

Pathway: iron-sulfur cluster biosynthesis (cofactor biosynthesis) in Brenneria roseae subsp. americana.
